Organism: Cercospora zeae-maydis SCOH1-5. Proteins placed by automatic annotation (unreviewed entries).

Sub-pathway: D-glucuronate from myo-inositol
Step 1 of 1: inositol oxygenase (EC 1.13.99.1). Genes: CERZMDRAFT_47419 (A0A6A6F8K9)
  myo-inositol + O2 = D-glucuronate + H2O + H(+) [RHEA:23696]

Pathway: myo-inositol degradation into D-glucuronate (polyol metabolism) in Cercospora zeae-maydis SCOH1-5.
